Organism: Faecalibacterium prausnitzii L2-6. Proteins placed by automatic annotation (unreviewed entries).

Other members. Genes: lspA (FP2_07240, D4K490)

Pathway: lipoprotein biosynthesis (signal peptide cleavage) (protein modification) in Faecalibacterium prausnitzii L2-6.
